# Cell wall organisation > lignin > monolignol biosynthesis > cinnamyl-alcohol dehydrogenase

Organism: Musa acuminata
Source: MapMan bin assignment (PLAZA 5.0)

Genes assigned to this bin (2):
- Ma04_g06170
- Ma04_g12960

Identifier: 21.6.1.8
Parent bin: Cell wall organisation > lignin > monolignol biosynthesis
